7,8-dihydroneopterin triphosphate biosynthesis in Gloeothece verrucosa PCC 7822

Class: Cofactor biosynthesis. Proteins placed by automatic annotation (unreviewed entries).

Sub-pathway: 7,8-dihydroneopterin triphosphate from GTP
Step 1 of 1: GTP cyclohydrolase I (EC 3.5.4.16). Genes: folE (Cyan7822_5589, E0UBA4)
  GTP + H2O = 7,8-dihydroneopterin 3'-triphosphate + formate + H(+) [RHEA:17473]
